MapMan bin: Protein modification > lipidation > glycophosphatidylinositol (GPI) anchor addition > GPI pre-assembly > mannosyltransferase-II (PIG-V)
Species: Lolium perenne
Database: MapMan bin assignment (PLAZA 5.0)
Identifier: 18.3.4.1.4
Parent bin: Protein modification > lipidation > glycophosphatidylinositol (GPI) anchor addition > GPI pre-assembly

Genes assigned to this bin (1):
- V3.Lp_chr5_0G5572
